L-glutamine biosynthesis III

Organism: Citrullus lanatus subsp. vulgaris cv. Charleston Gray
Source: WatermelonCyc enzyme list, placed on PMN pathways by enzyme name (computationally predicted pathway/genome database)

Identifier: PWY-6549
Synonyms: L-glutamine biosynthesis (nitrogen remobilization from senescing leaves); glutamine biosynthesis (nitrogen remobilization from senescing leaves)
Pathway class: L-glutamine Biosynthesis
Linked pathways: pyruvate -> alanine degradation III
Evidence in the reference record: experimental
References: PMID 20202167

Summary (from the reference record of this pathway):
General Background In plants, the protein levels in seeds influence seed survival in natural settings and help determine the seeds' nutritional value and processing properties when they are grown for human and animal consumption. A large fraction of this protein content may be derived from the remobilization of nitrogen from proteins in senescing leaves [PMID 11244107, 16690166, 17244043]. This nitrogen can be transported in the form of amino acids, prinicipally glutamine, through the phloem. Improving the efficiency of this process could lead to the production of seed-based crops with higher protein levels [PMID 20202167]. One of the enzymes in this pathway, pyruvate, orthodiphosphate dikinase (PPDK), plays a prominent role in photosynthesis in C4 plants such as Zea mays (maize), yet it is also expressed in C3 plants, such as Arabidopsis thaliana col. This pathway may help to explain the physiological function of PPDK in C3 plants [PMID 20202167]. Interestingly, in all plant species studied to date, both a cytosolic and a chloroplastic isoform of the PPDK enzyme are generated from alternative promoters upstream of the same chromosomal locus. Over-expression of the cytosolic form of this enzyme in Arabidopsis during senescence can lead to an increase in seed weight and seed nitrogen content indicating that this form of the enzyme may be important for nitrogen remobilization [PMID 20202167]. About This Pathway Portions of this pathway likely occurs in several subcellular compartments, notably, the cytosol, mitochondria, and chloroplast. The pyruvate that initally feeds into this pathway may be derived from the deamination of some amino acids, such as threonine, glycine, serine, alanine, and cysteine. Starting with pyruvate, after the sequential activities of cytosolic PPDK and PEP carboxylase, the oxaloacetate (OAA) produced can flow into the TCA cycle in the mitochondria where it can be converted to citrate. The citrate may be metabolized in the mitochondria or the cytosol by aconitase. The subsequent transformation of isocitrate into 2-oxoglutarate can be catalyzed by NAD+-dependent isocitrate dehydrogenase in the mitochondria [PMID 16527867] or by NADP+-dependent isocitrate dehydrogenase in the cytosol [PMID 20199623, 20202167]. In the chloroplast, this 2-oxoglutarate carbon skeleton can then be transformed into a nitrogen-transporting amino acid by the activities of glutamate synthase and glutamine synthase. The resulting L-glutamine can then be exported to seeds through the phloem [PMID 20202167].

Reaction steps:
1. pyruvate + phosphate + ATP <=> H+ + phosphoenolpyruvate + AMP + diphosphate (EC 2.7.9.1; PYRUVATEORTHOPHOSPHATE-DIKINASE-RXN)
   enzyme: pyruvate phosphate dikinase, encoded by CLCG05G005590
2. phosphoenolpyruvate + hydrogen carbonate => phosphate + oxaloacetate (EC 4.1.1.31; PEPCARBOX-RXN)
   enzyme: phosphoenolpyruvate carboxylase, encoded by CLCG11G017490, CLCG07G002780, CLCG01G005810
3. acetyl-CoA + H2O + oxaloacetate => citrate + coenzyme A + H+ (EC 2.3.3.3, 2.3.3.16, 2.3.3.1; CITSYN-RXN)
   enzyme: citrate synthase, encoded by CLCG02G018250, CLCG09G003730
4. citrate <=> cis-aconitate + H2O (EC 4.2.1.3; ACONITATEDEHYDR-RXN)
   enzyme: aconitase, encoded by CLCG02G001920, CLCG00G003280, CLCG01G020600, CLCG10G000470
5. cis-aconitate + H2O <=> D-threo-isocitrate (EC 4.2.1.3; ACONITATEHYDR-RXN)
   enzyme: aconitase, encoded by CLCG02G001920, CLCG00G003280, CLCG01G020600, CLCG10G000470
6. D-threo-isocitrate + NADP+ <=> 2-oxoglutarate + CO2 + NADPH (EC 1.1.1.42; ISOCITDEH-RXN)
   enzyme: isocitrate dehydrogenase, encoded by CLCG01G008610, CLCG00G002120, CLCG02G010350, CLCG04G009150, CLCG01G020820, CLCG09G019140
7. NAD+ + D-threo-isocitrate => 2-oxoglutarate + NADH + CO2 (EC 1.1.1.286, 1.1.1.41; ISOCITRATE-DEHYDROGENASE-NAD+-RXN)
   enzyme: isocitrate dehydrogenase, encoded by CLCG01G008610, CLCG00G002120, CLCG02G010350, CLCG04G009150, CLCG01G020820, CLCG09G019140
   follows step 5
8. 2-oxoglutarate + L-glutamine + 2 reduced ferredoxin [iron-sulfur] cluster + 2 H+ => 2 L-glutamate + 2 oxidized ferredoxin [iron-sulfur] cluster (EC 1.4.7.1; GLUTAMATE-SYNTHASE-FERREDOXIN-RXN)
   enzyme: glutamate dehydrogenase (ferredoxin), encoded by CLCG10G016190
   follows step 6
9. ammonium + L-glutamate + ATP => H+ + L-glutamine + ADP + phosphate (EC 6.3.1.2; GLUTAMINESYN-RXN)
   enzyme: glutamine synthetase, encoded by CLCG04G009500, CLCG04G009510, CLCG00G005960, CLCG00G006000, CLCG09G004580, CLCG05G005520, CLCG05G011390, CLCG03G008830

Genes (25): CLCG05G005590, CLCG11G017490, CLCG07G002780, CLCG01G005810, CLCG02G018250, CLCG09G003730, CLCG02G001920, CLCG00G003280, CLCG01G020600, CLCG10G000470, CLCG01G008610, CLCG00G002120, CLCG02G010350, CLCG04G009150, CLCG01G020820, CLCG09G019140, CLCG10G016190, CLCG04G009500, CLCG04G009510, CLCG00G005960, CLCG00G006000, CLCG09G004580, CLCG05G005520, CLCG05G011390, CLCG03G008830
